(R)-pantothenate biosynthesis in Helicobacter mustelae 12198

Class: Cofactor biosynthesis. Proteins placed by automatic annotation (unreviewed entries).

Sub-pathway: (R)-pantoate from 3-methyl-2-oxobutanoate
Step 1 of 2: 3-methyl-2-oxobutanoate hydroxymethyltransferase (EC 2.1.2.11). Genes: panB (HMU01800, D3UG21)
  (6R)-5,10-methylene-5,6,7,8-tetrahydrofolate + 3-methyl-2-oxobutanoate + H2O = 2-dehydropantoate + (6S)-5,6,7,8-tetrahydrofolate [RHEA:11824]

Sub-pathway: beta-alanine from L-aspartate
Step 1 of 1: aspartate 1-decarboxylase (EC 4.1.1.11). Genes: panD (HMU09860, D3UIC0)
  L-aspartate + H(+) = beta-alanine + CO2 [RHEA:19497]

Sub-pathway: (R)-pantothenate from (R)-pantoate and beta-alanine
Step 1 of 1: pantoate--beta-alanine ligase (AMP-forming) (EC 6.3.2.1). Genes: panC (HMU01580, D3UFZ9)
  (R)-pantoate + beta-alanine + ATP = (R)-pantothenate + AMP + diphosphate + H(+) [RHEA:10912]
